A KEGG organism pathway
Organism: Serratia quinivorans (Prokaryotes > Bacteria > Enterobacteria > Serratia)
Genes are placed on KEGG's reference pathway by orthology. The organism may not use every step.

## Reaction sequence 1
Step 1: Acetyl-CoA + Oxaloacetate <=> Citrate. Citrate + CoA <=> Acetyl-CoA + H2O + Oxaloacetate (R00351, EC 2.3.3.1). Catalysed by citrate synthase: E4343_09950.
Step 2: Citrate <=> cis-Aconitate. Citrate <=> cis-Aconitate + H2O (R01325, EC 4.2.1.3). Catalysed by aconitate hydratase: acnA (E4343_02840); aconitate hydratase 2 / 2-methylisocitrate dehydratase: acnB (E4343_20335).
Step 3: cis-Aconitate <=> Isocitrate. Isocitrate <=> cis-Aconitate + H2O (R01900, EC 4.2.1.3). Catalysed by aconitate hydratase: acnA; aconitate hydratase 2 / 2-methylisocitrate dehydratase: acnB.
Step 4: Isocitrate => Glyoxylate. Isocitrate <=> Succinate + Glyoxylate (R00479, EC 4.1.3.1). Catalysed by isocitrate/methylisocitrate lyase: aceA (E4343_18275).
Step 5: Acetyl-CoA + Glyoxylate <=> (S)-Malate. (S)-Malate + CoA <=> Acetyl-CoA + H2O + Glyoxylate (R00472, EC 2.3.3.9). Catalysed by malate synthase: aceB (E4343_18270).
Step 6: (S)-Malate <=> Oxaloacetate. (S)-Malate + NAD+ <=> Oxaloacetate + NADH + H+ (R00342, EC 1.1.1.37). Catalysed by malate dehydrogenase: mdh (E4343_14315).

## Further reactions
  Acetyl-CoA => Acetoacetyl-CoA. 2 Acetyl-CoA <=> CoA + Acetoacetyl-CoA (R00238, EC 2.3.1.9). Catalysed by acetyl-CoA C-acetyltransferase: E4343_13690.
  2-Phosphoglycolate => Glycolate. 2-Phosphoglycolate + H2O <=> Glycolate + Orthophosphate (R01334, EC 3.1.3.18). Catalysed by phosphoglycolate phosphatase: E4343_07650, E4343_17760.
  Hydrogen peroxide => Oxygen. 2 Hydrogen peroxide <=> Oxygen + 2 H2O (R00009, EC 1.11.1.6). Catalysed by catalase: E4343_24375.
  Glycine => L-Serine. 5,10-Methylenetetrahydrofolate + Glycine + H2O <=> Tetrahydrofolate + L-Serine (R00945, EC 2.1.2.1). Catalysed by glycine hydroxymethyltransferase: E4343_22545.
  Hydroxypyruvate => D-Glycerate. D-Glycerate + NAD+ <=> Hydroxypyruvate + NADH + H+ (R01388, EC 1.1.1.81). Catalysed by glyoxylate/hydroxypyruvate/2-ketogluconate reductase: ghrB (E4343_15985); glyoxylate/hydroxypyruvate reductase: ghrA (E4343_06480).
  Hydroxypyruvate => D-Glycerate. D-Glycerate + NADP+ <=> Hydroxypyruvate + NADPH + H+ (R01392, EC 1.1.1.79, 1.1.1.81). Catalysed by glyoxylate/hydroxypyruvate/2-ketogluconate reductase: ghrB; glyoxylate/hydroxypyruvate reductase: ghrA.
  Glycine => Ammonia. Glycine + Tetrahydrofolate + NAD+ <=> 5,10-Methylenetetrahydrofolate + Ammonia + CO2 + NADH + H+ (R01221, EC 1.4.1.27). Catalysed by glycine cleavage system P protein (glycine dehydrogenase): gcvP (E4343_20830); dihydrolipoyl dehydrogenase: E4343_16920, lpdA (E4343_20330); glycine cleavage system T protein (aminomethyltransferase): gcvT (E4343_20820); glycine cleavage system H protein: gcvH (E4343_20825).
  Oxalate => Formate. Oxalate <=> Formate + CO2 (R00522, EC 4.1.1.2). Catalysed by oxalate decarboxylase: E4343_04580.
  Formate <=> CO2. Formate + NAD+ <=> H+ + CO2 + NADH (R00519, EC 1.17.1.9). Catalysed by formate dehydrogenase major subunit: fdnG (E4343_15850); formate dehydrogenase iron-sulfur subunit: fdxH (E4343_15845); formate dehydrogenase subunit gamma: fdoI (E4343_15840).
  Glycolaldehyde <=> Glycolate. Glycolaldehyde + NAD+ + H2O <=> Glycolate + NADH + H+ (R01333, EC 1.2.1.21). Catalysed by lactaldehyde dehydrogenase / glycolaldehyde dehydrogenase: aldA (E4343_05975).
  Glycolate <=> Glyoxylate. Glycolate + NADP+ <=> Glyoxylate + NADPH + H+ (R00465, EC 1.1.1.79). Catalysed by glyoxylate/hydroxypyruvate/2-ketogluconate reductase: ghrB; glyoxylate/hydroxypyruvate reductase: ghrA.
  L-Glutamate => L-Glutamine. ATP + L-Glutamate + Ammonia <=> ADP + Orthophosphate + L-Glutamine (R00253, EC 6.3.1.2). Catalysed by glutamine synthetase: E4343_16450.
  Hydroxypyruvate <=> 2-Hydroxy-3-oxopropanoate (R01394, EC 5.3.1.22). Catalysed by hydroxypyruvate isomerase: E4343_04215.
  Acetate => Acetyl-CoA. ATP + Acetate + CoA <=> AMP + Diphosphate + Acetyl-CoA (R00235, EC 6.2.1.1). Catalysed by acetyl-CoA synthetase: acs (E4343_14695).
  4-Hydroxy-2-oxoglutarate <=> Pyruvate + Glyoxylate (R00470, EC 4.1.3.42). Catalysed by 2-dehydro-3-deoxyphosphogluconate aldolase / (4S)-4-hydroxy-2-oxoglutarate aldolase: E4343_02235, E4343_18285.
  N-Formylderivatives => Formate. N-Formyl-L-glutamate + H2O <=> Formate + L-Glutamate (R00525, EC 3.5.1.68). Catalysed by N-formylglutamate deformylase: hutG (E4343_05825).
  N-Formylderivatives => Formate. 10-Formyltetrahydrofolate + H2O <=> Formate + Tetrahydrofolate (R00944, EC 3.5.1.10). Catalysed by formyltetrahydrofolate deformylase: purU (E4343_02530).
  N-Formylderivatives => Formate. L-Formylkynurenine + H2O <=> Formate + L-Kynurenine (R01959, EC 3.5.1.9). Catalysed by arylformamidase: E4343_04360, E4343_00570.

## Compounds on the reference map, across all species
Oxygen; CO2; Ammonia; Pyruvate; Acetyl-CoA; L-Glutamate; 2-Oxoglutarate; Hydrogen peroxide; Acetate; Oxaloacetate; Glycine; Succinate; Glyoxylate; Formate; L-Glutamine; L-Serine; Succinyl-CoA; Propanoyl-CoA; Glycerone phosphate; Butanoyl-CoA; (S)-Malate; Citrate; Glycolate; Hydroxypyruvate; 3-Phospho-D-glycerate; Oxalate; D-Glycerate; Glycolaldehyde; Isocitrate; Oxalyl-CoA; Acetoacetyl-CoA; cis-Aconitate; meso-Tartaric acid; 2-Phospho-D-glycerate; (S)-Methylmalonyl-CoA; Formyl-CoA; Crotonoyl-CoA; Pentanoyl-CoA; (R,R)-Tartaric acid; Dihydroxyfumarate; 2-Phosphoglycolate; 4-Hydroxy-2-oxoglutarate; 2-Hydroxy-3-oxopropanoate; D-Ribulose 1,5-bisphosphate; (R)-Methylmalonyl-CoA; Ethylene glycol; Mesaconate; 3-Ethylmalate; 3-Oxalomalate; 3-Propylmalate; Formyl phosphate; 2-Hydroxy-3-oxoadipate; 2-Hydroxy-3-oxosuccinate; trans-2,3-Epoxysuccinate; (R)-3-Hydroxybutanoyl-CoA; L-threo-3-Methylaspartate; L-Malyl-CoA; L-erythro-3-Methylmalyl-CoA; 2-Methylfumaryl-CoA; N-Formylderivatives; (2S)-Ethylmalonyl-CoA; (2S)-Methylsuccinyl-CoA; (2R)-Ethylmalonyl-CoA; D-Ribulose 1-phosphate

This pathway is Glyoxylate and dicarboxylate metabolism - Serratia quinivorans.
KEGG pathway squ00630
Class: Metabolism > Carbohydrate metabolism

## Modules complete in this genome
  Glyoxylate cycle (M00012)
  Glycine cleavage system (M00621)

## Related pathways
  Glycolysis / Gluconeogenesis; Citrate cycle (TCA cycle); Pentose phosphate pathway; Ascorbate and aldarate metabolism; Fatty acid degradation; Purine metabolism; Alanine, aspartate and glutamate metabolism; Glycine, serine and threonine metabolism; Pyruvate metabolism; Carbon fixation by Calvin cycle; Vitamin B6 metabolism; Nitrogen metabolism
